Nicotinate and nicotinamide metabolism - Caldimonas aquatica
KEGG pathway saqa00760
Organism: Caldimonas aquatica (Prokaryotes > Bacteria > Betaproteobacteria > Caldimonas)
Projected from a reference pathway through KEGG orthologs, so not all of it need apply to this organism.
Class: Metabolism > Metabolism of cofactors and vitamins

NAD biosynthesis, aspartate => quinolinate => NAD (module M00115, complete in this genome)
1. L-Aspartate => Iminoaspartate. L-Aspartate + Oxygen <=> Iminoaspartate + Hydrogen peroxide (R00481, EC 1.4.3.16). Catalysed by L-aspartate oxidase: nadB (OMP39_08375).
2. Iminoaspartate => Quinolinate. Quinolinate + 2 H2O + Orthophosphate <=> Iminoaspartate + Glycerone phosphate (R04292, EC 2.5.1.72). Catalysed by quinolinate synthase: nadA (OMP39_08340).
3. Quinolinate => Nicotinate D-ribonucleotide. Nicotinate D-ribonucleotide + Diphosphate + CO2 <=> Quinolinate + 5-Phospho-alpha-D-ribose 1-diphosphate (R03348, EC 2.4.2.19). Catalysed by nicotinate-nucleotide pyrophosphorylase (carboxylating): nadC (OMP39_08345).
4. Nicotinate D-ribonucleotide <=> Deamino-NAD+. ATP + Nicotinate D-ribonucleotide <=> Diphosphate + Deamino-NAD+ (R03005, EC 2.7.7.18). Catalysed by nicotinate-nucleotide adenylyltransferase: nadD (OMP39_05260).
5. Deamino-NAD+ => NAD+. ATP + Deamino-NAD+ + L-Glutamine + H2O <=> AMP + Diphosphate + NAD+ + L-Glutamate (R00257, EC 6.3.5.1). Catalysed by NAD+ synthase (glutamine-hydrolysing): OMP39_09590.

Further reactions
Succinate semialdehyde => Succinate. Succinate semialdehyde + NAD+ + H2O <=> Succinate + NADH + H+ (R00713, EC 1.2.1.16). Catalysed by succinate-semialdehyde dehydrogenase / glutarate-semialdehyde dehydrogenase: OMP39_10135.
Succinate semialdehyde => Succinate. Succinate semialdehyde + NADP+ + H2O <=> Succinate + NADPH + H+ (R00714, EC 1.2.1.16, 1.2.1.79). Catalysed by succinate-semialdehyde dehydrogenase / glutarate-semialdehyde dehydrogenase: OMP39_10135.
Nicotinate D-ribonucleotide => Nicotinate D-ribonucleoside. Nicotinate D-ribonucleotide + H2O <=> Nicotinate D-ribonucleoside + Orthophosphate (R03346, EC 3.1.3.5). Catalysed by 5'-nucleotidase: OMP39_13155; 5'/3'-nucleotidase: surE (OMP39_06705).
Nicotinamide D-ribonucleotide <=> NAD+. ATP + Nicotinamide D-ribonucleotide <=> Diphosphate + NAD+ (R00137, EC 2.7.7.18). Catalysed by nicotinate-nucleotide adenylyltransferase: nadD.
NAD+ => NADP+. ATP + NAD+ <=> ADP + NADP+ (R00104, EC 2.7.1.23). Catalysed by NAD+ kinase: OMP39_12395.
NAD+ <=> NADP+. NADPH + NAD+ + H+ <=> NADP+ + NADH + H+ (R13176, EC 7.1.1.1). Catalysed by proton-translocating NAD(P)+ transhydrogenase subunit alpha: OMP39_00735, OMP39_00745; proton-translocating NAD(P)+ transhydrogenase subunit beta: OMP39_00750.
Nicotinamide D-ribonucleotide => Nicotinate D-ribonucleotide. Nicotinamide D-ribonucleotide + H2O <=> Nicotinate D-ribonucleotide + Ammonia (R02322, EC 3.5.1.42). Catalysed by nicotinamide-nucleotide amidase: OMP39_01140.
Nicotinamide D-ribonucleotide => Nicotinamide-beta-riboside. Nicotinamide D-ribonucleotide + H2O <=> Nicotinamide-beta-riboside + Orthophosphate (R02323, EC 3.1.3.5). Catalysed by 5'-nucleotidase: OMP39_13155; 5'/3'-nucleotidase: surE.

Modules complete in this genome
NAD biosynthesis, aspartate => quinolinate => NAD (M00115)
